Organism: Phocaeicola dorei CL02T12C06. Proteins placed by automatic annotation (unreviewed entries).

Sub-pathway: L-homoserine from L-aspartate
Step 1 of 3: aspartate kinase (EC 2.7.2.4). Genes: HMPREF1064_02673 (I8W5D2)
  L-aspartate + ATP = 4-phospho-L-aspartate + ADP [RHEA:23776]
Step 1 of 3: aspartate kinase (EC 2.7.2.4); homoserine dehydrogenase (EC 1.1.1.3). Genes: HMPREF1064_04812 (I9EZ93)
  L-aspartate + ATP = 4-phospho-L-aspartate + ADP [RHEA:23776]
  L-homoserine + NAD(+) = L-aspartate 4-semialdehyde + NADH + H(+) [RHEA:15757]
  L-homoserine + NADP(+) = L-aspartate 4-semialdehyde + NADPH + H(+) [RHEA:15761]
Step 2 of 3: aspartate-semialdehyde dehydrogenase (EC 1.2.1.11). Genes: asd (HMPREF1064_02091, I8WB09)
  L-aspartate 4-semialdehyde + phosphate + NADP(+) = 4-phospho-L-aspartate + NADPH + H(+) [RHEA:24284]

Sub-pathway: L-methionine from L-homocysteine (MetH route)
Step 1 of 1: methionine synthase (EC 2.1.1.13). Genes: HMPREF1064_00749 (I8WM83)
  (6S)-5-methyl-5,6,7,8-tetrahydrofolate + L-homocysteine = (6S)-5,6,7,8-tetrahydrofolate + L-methionine [RHEA:11172]

Sub-pathway: O-acetyl-L-homoserine from L-homoserine
Step 1 of 1: homoserine O-acetyltransferase (EC 2.3.1.31). Genes: metAA (HMPREF1064_04827, I9EZA4)
  L-homoserine + acetyl-CoA = O-acetyl-L-homoserine + CoA [RHEA:13701]

Pathway: L-methionine biosynthesis via de novo pathway (amino-acid biosynthesis) in Phocaeicola dorei CL02T12C06.
